One subsystem of Alcaligenes sp. CHO6 (Dengtongchu/Genome-metabolic-model), a genome-scale metabolic model of Alcaligenes sp. CHO6: 4 reactions and 7 genes.
The model file names no subsystems; reactions are grouped by the subsystem or pathway that their identifiers have in BiGG, VMH, KEGG or MetaCyc, so a group may be only a fragment of its pathway.

reaction | equation | compartment | EC | gene rule | PMID
Phenylacetyl-CoA oxygenase/reductase | Hydrogen + O2 + Phenylacetyl-CoA -> 1,2-Dihydroxy-1,2-dihydrophenylacetyl-CoA | cytosol | - | WP_003799192.1 and WP_003799193.1 and WP_003805258.1 and WP_336579329.1 | -
D Amino acid dehydrogenase  phe D | FAD + H2O + D-phenylalanine + 2 H+ -> FADH2 + Ammonium + Phenylpyruvate | cytosol | - | WP_059317662.1 or WP_336580121.1 | -
L-Phenylalanine carboxy-lyase | H+ + L-Phenylalanine -> CO2 + Phenethylamine | cytosol | 4.1.1.28, 4.1.1.53 | WP_301607028.1 | -
Phenethylamine oxidase | H2O + O2 + Phenethylamine -> Hydrogen peroxide + Ammonium + Phenylacetaldehyde | cytosol | 1.4.3.21, 1.4.3.22, 1.4.3.4, 1.4.3.6 | - | -

Subsystem: Phenylalanine metabolism